Cell cycle organisation > mitosis and meiosis > meiotic recombination > meiotic double strand break initiation > meiotic topoisomerase-VI complex > accessory component RHL1
Eucalyptus grandis, MapMan bin assignment (PLAZA 5.0)

Identifier: 13.3.5.2.1.4
Parent bin: Cell cycle organisation > mitosis and meiosis > meiotic recombination > meiotic double strand break initiation > meiotic topoisomerase-VI complex

Genes assigned to this bin (1):
- LOC104456431 (DNA-binding protein RHL1)
